# ORGLA02G0267800 targets

Organism: Oryza glaberrima
Source: PlantRegMap

Genes with the motif in their promoter (1103):
ORGLA06G0122700, EPlOGLG00000014639, ORGLA12G0196100, ORGLA07G0215100, EPlOGLG00000017577, ORGLA02G0126300, ORGLA05G0151900, EPlOGLG00000004285, ORGLA10G0123400, EPlOGLG00000009145, EPlOGLG00000029287, ORGLA03G0264800, EPlOGLG00000025643, ORGLA12G0106400, EPlOGLG00000030086, EPlOGLG00000025797, ORGLA05G0184000, EPlOGLG00000027734, ORGLA05G0100100, EPlOGLG00000000054, EPlOGLG00000003774, ORGLA07G0203000, EPlOGLG00000036118, ORGLA10G0056200, EPlOGLG00000009278,
ORGLA11G0014400, ORGLA06G0164900, ORGLA07G0229800, EPlOGLG00000026766, EPlOGLG00000031245, EPlOGLG00000030897, EPlOGLG00000004861, EPlOGLG00000010847, EPlOGLG00000038901, EPlOGLG00000038795, EPlOGLG00000039971, EPlOGLG00000015924, EPlOGLG00000019824, EPlOGLG00000022763, EPlOGLG00000002126, ORGLA09G0167400, ORGLA01G0400900, EPlOGLG00000025154, EPlOGLG00000010794, ORGLA01G0295800, EPlOGLG00000030809, ORGLA02G0096200, ORGLA02G0066100, EPlOGLG00000039436, EPlOGLG00000034930,
EPlOGLG00000036815, EPlOGLG00000017233, EPlOGLG00000026746, ORGLA11G0038700, EPlOGLG00000011637, ORGLA06G0142400, EPlOGLG00000034068, EPlOGLG00000013529, ORGLA08G0018700, ORGLA06G0097600, EPlOGLG00000002169, ORGLA11G0046600, EPlOGLG00000038366, EPlOGLG00000005875, EPlOGLG00000035204, ORGLA11G0009600, EPlOGLG00000039824, EPlOGLG00000026855, ORGLA06G0093400, EPlOGLG00000003336, EPlOGLG00000023443, EPlOGLG00000011324, ORGLA12G0119500, ORGLA01G0339700, EPlOGLG00000028596,
EPlOGLG00000003066, EPlOGLG00000038690, ORGLA09G0163900, ORGLA01G0041100, EPlOGLG00000000881, ORGLA11G0162900, ORGLA02G0007900, ORGLA06G0021600, EPlOGLG00000038713, ORGLA07G0057100, ORGLA01G0042700, ORGLA01G0121000, EPlOGLG00000008098, ORGLA12G0035800, EPlOGLG00000025017, ORGLA06G0076700, EPlOGLG00000010458, EPlOGLG00000038945, EPlOGLG00000040838, ORGLA10G0166400, EPlOGLG00000009655, ORGLA02G0021500, ORGLA02G0176700, ORGLA04G0109700, EPlOGLG00000000141,
EPlOGLG00000036720, EPlOGLG00000002807, EPlOGLG00000009075, EPlOGLG00000026802, ORGLA08G0028600, EPlOGLG00000001579, EPlOGLG00000019672, EPlOGLG00000009885, ORGLA04G0069600, ORGLA12G0060700, EPlOGLG00000001530, ORGLA03G0007700, EPlOGLG00000007423, ORGLA02G0201300, EPlOGLG00000001247, EPlOGLG00000000779, ORGLA03G0321000, EPlOGLG00000031614, ORGLA01G0038800, EPlOGLG00000032522, EPlOGLG00000019038, EPlOGLG00000036047, EPlOGLG00000011930, EPlOGLG00000037174, EPlOGLG00000004713,
EPlOGLG00000010112, ORGLA09G0015400, EPlOGLG00000014124, EPlOGLG00000026866, EPlOGLG00000000908, EPlOGLG00000007355, EPlOGLG00000000003, EPlOGLG00000040094, EPlOGLG00000027445, EPlOGLG00000038911, EPlOGLG00000002179, EPlOGLG00000026436, EPlOGLG00000026434, ORGLA04G0014400, ORGLA06G0079800, EPlOGLG00000013822, ORGLA07G0136300, ORGLA08G0118500, ORGLA08G0185700, EPlOGLG00000027098, EPlOGLG00000030031, EPlOGLG00000030070, EPlOGLG00000024347, ORGLA08G0160900, EPlOGLG00000011408,
EPlOGLG00000017476, ORGLA06G0268000, ORGLA03G0408200, EPlOGLG00000019481, EPlOGLG00000001260, EPlOGLG00000006726, EPlOGLG00000007483, EPlOGLG00000028640, EPlOGLG00000023278, EPlOGLG00000012081, EPlOGLG00000025318, ORGLA02G0227800, EPlOGLG00000026752, EPlOGLG00000005041, EPlOGLG00000022954, ORGLA06G0232600, EPlOGLG00000007251, ORGLA11G0195700, ORGLA02G0034700, ORGLA08G0081800, EPlOGLG00000037146, EPlOGLG00000007587, EPlOGLG00000001936, ORGLA04G0141900, EPlOGLG00000040992,
ORGLA04G0130600, ORGLA12G0024600, EPlOGLG00000008024, EPlOGLG00000029881, EPlOGLG00000022087, ORGLA02G0005100, ORGLA06G0196300, ORGLA07G0255700, EPlOGLG00000006127, ORGLA03G0092700, EPlOGLG00000024249, ORGLA05G0053300, EPlOGLG00000005753, EPlOGLG00000036234, EPlOGLG00000020266, ORGLA12G0073500, ORGLA12G0095600, EPlOGLG00000031266, EPlOGLG00000000032, ORGLA11G0125800, EPlOGLG00000004908, EPlOGLG00000004199, EPlOGLG00000008151, ORGLA07G0143500, EPlOGLG00000023959,
ORGLA06G0296700, matK, EPlOGLG00000040264, ORGLA01G0186000, EPlOGLG00000015081, ORGLA01G0350100, EPlOGLG00000025546, ORGLA03G0191800, ORGLA03G0146300, EPlOGLG00000031084, ORGLA03G0413300, EPlOGLG00000001140, EPlOGLG00000020306, ORGLA09G0174800, EPlOGLG00000025964, ORGLA02G0159000, EPlOGLG00000004154, ORGLA04G0260700, ORGLA01G0334500, EPlOGLG00000010198, EPlOGLG00000037515, EPlOGLG00000017052, EPlOGLG00000023294, EPlOGLG00000023686, EPlOGLG00000002576,
EPlOGLG00000005534, ORGLA02G0035100, ORGLA02G0016100, EPlOGLG00000030775, ORGLA11G0210900, ORGLA03G0257800, EPlOGLG00000034822, EPlOGLG00000014785, ORGLA08G0075300, EPlOGLG00000003056, ORGLA04G0061100, EPlOGLG00000008628, EPlOGLG00000006590, EPlOGLG00000017159, EPlOGLG00000024261, EPlOGLG00000005755, EPlOGLG00000022771, EPlOGLG00000029606, EPlOGLG00000009989, ORGLA07G0074300, ORGLA11G0075300, ORGLA07G0065600, EPlOGLG00000009806, EPlOGLG00000019482, ORGLA05G0099000,
EPlOGLG00000031544, ORGLA12G0197900, EPlOGLG00000021015, EPlOGLG00000037940, EPlOGLG00000037787, EPlOGLG00000026308, EPlOGLG00000039797, EPlOGLG00000029983, ORGLA01G0017400, EPlOGLG00000030164, ORGLA03G0412200, ORGLA03G0395300, EPlOGLG00000010984, ORGLA04G0047700, EPlOGLG00000033322, EPlOGLG00000012829, EPlOGLG00000008558, ORGLA01G0191700, EPlOGLG00000013161, EPlOGLG00000040021, EPlOGLG00000001581, ORGLA10G0124000, ORGLA05G0151000, EPlOGLG00000024337, ORGLA08G0171100,
EPlOGLG00000035026, ORGLA04G0079800, EPlOGLG00000017405, EPlOGLG00000023378, EPlOGLG00000032728, ORGLA06G0135300, ORGLA08G0229300, EPlOGLG00000027397, EPlOGLG00000027551, EPlOGLG00000030987, ORGLA03G0304200, EPlOGLG00000037848, ORGLA11G0092200, EPlOGLG00000023158, ORGLA09G0078500, ORGLA11G0131700, ORGLA11G0120500, ORGLA03G0386700, EPlOGLG00000024289, EPlOGLG00000032266, EPlOGLG00000037786, EPlOGLG00000009919, ORGLA06G0213400, EPlOGLG00000023270, ORGLA02G0289200,
EPlOGLG00000004957, ORGLA07G0119900, ORGLA08G0195300, ORGLA07G0172600, EPlOGLG00000029566, EPlOGLG00000008675, EPlOGLG00000002609, EPlOGLG00000016920, EPlOGLG00000035972, EPlOGLG00000006505, ORGLA05G0167900, ORGLA02G0268800, ORGLA09G0112700, ORGLA08G0013600, EPlOGLG00000023826, EPlOGLG00000028591, EPlOGLG00000026425, EPlOGLG00000018678, ORGLA06G0019600, EPlOGLG00000000076, EPlOGLG00000020341, ORGLA03G0243900, ORGLA04G0269400, EPlOGLG00000001264, EPlOGLG00000006743,
ORGLA03G0143900, EPlOGLG00000023016, ORGLA08G0022800, ORGLA07G0195800, ORGLA03G0004700, EPlOGLG00000016129, EPlOGLG00000038178, EPlOGLG00000025294, ORGLA01G0156400, EPlOGLG00000026331, EPlOGLG00000013794, EPlOGLG00000016007, EPlOGLG00000016446, EPlOGLG00000037774, EPlOGLG00000034222, EPlOGLG00000023148, EPlOGLG00000030800, EPlOGLG00000014822, ORGLA04G0182700, ORGLA06G0010800, EPlOGLG00000030125, EPlOGLG00000012661, ORGLA07G0137000, EPlOGLG00000032070, EPlOGLG00000004754,
EPlOGLG00000022901, ORGLA01G0111900, ORGLA07G0045700, ORGLA01G0011200, ORGLA05G0049600, ORGLA02G0027000, ORGLA03G0082400, EPlOGLG00000021392, ORGLA06G0096500, ORGLA03G0083000, ORGLA11G0028400, EPlOGLG00000001692, EPlOGLG00000010099, ORGLA06G0083900, ORGLA03G0053100, EPlOGLG00000024685, EPlOGLG00000036290, EPlOGLG00000001720, EPlOGLG00000026754, EPlOGLG00000009027, EPlOGLG00000018949, ORGLA02G0110100, EPlOGLG00000015768, EPlOGLG00000022738, EPlOGLG00000038698,
EPlOGLG00000017842, ORGLA08G0035600, EPlOGLG00000010249, ORGLA06G0182100, ORGLA06G0147200, EPlOGLG00000040537, EPlOGLG00000017626, EPlOGLG00000002574, ORGLA06G0301400, ORGLA02G0148500, ORGLA08G0197500, ORGLA04G0275700, EPlOGLG00000021307, ORGLA06G0282600, ORGLA12G0048800, EPlOGLG00000005287, ORGLA05G0226500, EPlOGLG00000039832, ORGLA08G0039500, EPlOGLG00000013275, ORGLA01G0070100, ORGLA12G0087500, EPlOGLG00000033197, EPlOGLG00000016265, EPlOGLG00000019088,
EPlOGLG00000029111, EPlOGLG00000039288, ORGLA03G0041700, ORGLA09G0179300, EPlOGLG00000003140, ORGLA04G0081600, EPlOGLG00000005590, EPlOGLG00000024209, ORGLA06G0132000, EPlOGLG00000021984, ORGLA03G0219300, EPlOGLG00000012648, ORGLA05G0248200, EPlOGLG00000011568, ORGLA10G0015000, EPlOGLG00000040789, ORGLA01G0396300, ORGLA08G0040800, EPlOGLG00000031759, ORGLA04G0193800, EPlOGLG00000036969, ORGLA02G0163200, ORGLA03G0263600, EPlOGLG00000039921, EPlOGLG00000022382,
EPlOGLG00000033114, EPlOGLG00000033244, ORGLA11G0094800, EPlOGLG00000003856, EPlOGLG00000000102, EPlOGLG00000020919, EPlOGLG00000011815, ORGLA01G0178400, ORGLA08G0111500, ORGLA01G0215000, EPlOGLG00000034230, EPlOGLG00000017124, EPlOGLG00000006192, ORGLA01G0039700, ORGLA11G0201900, EPlOGLG00000005572, EPlOGLG00000002428, EPlOGLG00000010445, ORGLA03G0330200, EPlOGLG00000007845, EPlOGLG00000028592, ORGLA03G0097700, EPlOGLG00000027757, EPlOGLG00000038749, EPlOGLG00000002228,
EPlOGLG00000030500, EPlOGLG00000007430, EPlOGLG00000024531, ORGLA11G0088200, atpF, ORGLA06G0262100, EPlOGLG00000016359, EPlOGLG00000002962, ORGLA01G0388500, ORGLA05G0098200, EPlOGLG00000013918, EPlOGLG00000035120, EPlOGLG00000018959, EPlOGLG00000032064, ORGLA08G0220500, ORGLA01G0400800, EPlOGLG00000021822, ORGLA01G0256600, ORGLA04G0202600, EPlOGLG00000036684, EPlOGLG00000019202, EPlOGLG00000006687, EPlOGLG00000033706, EPlOGLG00000019930, ORGLA11G0110300,
EPlOGLG00000001745, EPlOGLG00000033910, EPlOGLG00000003165, EPlOGLG00000023262, EPlOGLG00000027025, EPlOGLG00000010666, EPlOGLG00000010272, EPlOGLG00000037705, ORGLA08G0133800, EPlOGLG00000024584, EPlOGLG00000028184, ORGLA08G0014100, EPlOGLG00000017918, EPlOGLG00000040732, EPlOGLG00000035606, ORGLA03G0415600, ORGLA03G0350000, EPlOGLG00000029731, EPlOGLG00000036456, EPlOGLG00000035306, EPlOGLG00000000765, ORGLA09G0073200, EPlOGLG00000026202, EPlOGLG00000024168, ORGLA11G0042900,
ORGLA01G0385300, ORGLA02G0160100, ORGLA04G0142800, ORGLA10G0016800, EPlOGLG00000014369, EPlOGLG00000019015, ORGLA09G0115500, EPlOGLG00000029219, ORGLA11G0067900, ORGLA11G0137700, ORGLA11G0125600, EPlOGLG00000000839, ORGLA03G0198800, ORGLA11G0220400, ORGLA01G0094500, ORGLA09G0046700, EPlOGLG00000027936, ORGLA02G0350400, ORGLA04G0222700, EPlOGLG00000021582, EPlOGLG00000010317, EPlOGLG00000036274, EPlOGLG00000012909, EPlOGLG00000039560, EPlOGLG00000025909,
ORGLA03G0030200, EPlOGLG00000012125, EPlOGLG00000028879, ORGLA01G0325100, EPlOGLG00000030382, EPlOGLG00000028872, EPlOGLG00000022881, ORGLA03G0083200, ORGLA08G0160700, ORGLA02G0073500, ORGLA09G0002800, ORGLA02G0215200, EPlOGLG00000020276, ORGLA10G0084000, EPlOGLG00000011455, ORGLA02G0207800, EPlOGLG00000020191, EPlOGLG00000014716, EPlOGLG00000022139, EPlOGLG00000033085, ORGLA02G0090200, EPlOGLG00000009470, EPlOGLG00000009001, EPlOGLG00000027550, ORGLA04G0056500,
EPlOGLG00000020362, EPlOGLG00000019266, EPlOGLG00000039199, ORGLA03G0078700, EPlOGLG00000024281, EPlOGLG00000039393, EPlOGLG00000037113, EPlOGLG00000032276, EPlOGLG00000039894, EPlOGLG00000008527, ORGLA11G0217900, ORGLA08G0119800, EPlOGLG00000030607, EPlOGLG00000036977, ORGLA09G0064600, EPlOGLG00000035680, ORGLA12G0103400, EPlOGLG00000020270, EPlOGLG00000023991, ORGLA11G0094100, ORGLA01G0018600, ORGLA07G0264600, ORGLA02G0257000, EPlOGLG00000004647, ORGLA03G0334400,
ORGLA06G0052200, EPlOGLG00000017708, EPlOGLG00000007041, ORGLA06G0057400, ORGLA12G0076400, EPlOGLG00000032272, ORGLA05G0007900, EPlOGLG00000032753, EPlOGLG00000031705, EPlOGLG00000002601, EPlOGLG00000021357, ORGLA02G0026300, ORGLA01G0091300, ORGLA01G0359400, ORGLA02G0352300, EPlOGLG00000035198, EPlOGLG00000039289, EPlOGLG00000002125, EPlOGLG00000022799, EPlOGLG00000022282, EPlOGLG00000027883, EPlOGLG00000031591, EPlOGLG00000019376, EPlOGLG00000027594, EPlOGLG00000011166,
ORGLA08G0109000, ORGLA08G0017500, EPlOGLG00000037522, ORGLA01G0186900, ORGLA08G0081300, ORGLA11G0012500, ORGLA04G0075300, EPlOGLG00000001394, EPlOGLG00000012342, ORGLA09G0069000, EPlOGLG00000014308, EPlOGLG00000029160, EPlOGLG00000007302, ORGLA08G0151600, EPlOGLG00000039693, EPlOGLG00000036068, EPlOGLG00000026849, ORGLA09G0022400, ORGLA06G0160900, EPlOGLG00000038560, EPlOGLG00000036668, EPlOGLG00000021444, EPlOGLG00000022090, EPlOGLG00000029643, EPlOGLG00000033331,
ORGLA03G0264300, EPlOGLG00000029351, EPlOGLG00000020331, EPlOGLG00000026659, EPlOGLG00000024684, ORGLA06G0053500, ORGLA05G0152000, ORGLA07G0068600, EPlOGLG00000032164, ORGLA08G0107300, EPlOGLG00000028983, ORGLA07G0228400, ORGLA05G0155100, ORGLA07G0203700, ORGLA03G0370300, EPlOGLG00000010223, EPlOGLG00000029604, EPlOGLG00000007065, EPlOGLG00000037197, EPlOGLG00000014272, EPlOGLG00000008031, ORGLA05G0007200, EPlOGLG00000037845, EPlOGLG00000020477, ORGLA06G0117800,
EPlOGLG00000030066, ORGLA05G0037700, EPlOGLG00000039489, EPlOGLG00000008913, EPlOGLG00000020493, EPlOGLG00000022315, EPlOGLG00000003599, EPlOGLG00000011778, ORGLA06G0120600, ORGLA08G0150600, ORGLA01G0072400, ORGLA01G0020100, EPlOGLG00000032997, EPlOGLG00000003625, EPlOGLG00000027217, EPlOGLG00000021715, EPlOGLG00000028612, EPlOGLG00000002713, EPlOGLG00000020427, ORGLA10G0163500, EPlOGLG00000026872, EPlOGLG00000025514, ORGLA10G0134500, EPlOGLG00000030666, EPlOGLG00000015070,
EPlOGLG00000028113, ORGLA09G0170500, EPlOGLG00000017555, EPlOGLG00000014497, ORGLA03G0104100, ORGLA07G0108400, EPlOGLG00000004972, ORGLA01G0069300, ORGLA05G0085600, EPlOGLG00000020909, ORGLA12G0058200, EPlOGLG00000000159, EPlOGLG00000037585, EPlOGLG00000001268, ORGLA01G0204000, EPlOGLG00000035667, ORGLA03G0073600, ORGLA05G0229000, ORGLA02G0353300, ORGLA07G0002100, ORGLA07G0073400, ORGLA10G0028100, ORGLA01G0151300, EPlOGLG00000008091, EPlOGLG00000008548,
EPlOGLG00000036360, ORGLA11G0157300, EPlOGLG00000012249, ORGLA01G0270400, EPlOGLG00000011955, EPlOGLG00000017055, EPlOGLG00000023355, EPlOGLG00000018059, EPlOGLG00000039087, ORGLA06G0227200, ORGLA12G0087300, ORGLA03G0379700, EPlOGLG00000021395, EPlOGLG00000009571, EPlOGLG00000035297, ORGLA12G0012000, EPlOGLG00000004593, ORGLA11G0182400, EPlOGLG00000017633, EPlOGLG00000019025, ORGLA03G0275300, EPlOGLG00000014909, ORGLA03G0370500, EPlOGLG00000027418, EPlOGLG00000013799,
ORGLA10G0078500, ORGLA10G0109300, ORGLA09G0053400, ORGLA03G0157800, ORGLA03G0380200, ORGLA06G0029000, ORGLA01G0159200, ORGLA12G0036100, EPlOGLG00000002188, ORGLA04G0215400, ORGLA08G0065400, ORGLA04G0258500, EPlOGLG00000008268, ORGLA03G0139200, EPlOGLG00000012484, EPlOGLG00000002564, ORGLA04G0207600, ORGLA08G0221300, ORGLA04G0163300, EPlOGLG00000030057, EPlOGLG00000004935, ORGLA03G0319300, EPlOGLG00000016298, EPlOGLG00000002332, EPlOGLG00000000051,
EPlOGLG00000020586, EPlOGLG00000007507, Ogl11g0039H06_22, ORGLA12G0128500, ORGLA12G0167400, ORGLA06G0038900, ORGLA07G0142600, ORGLA02G0223500, EPlOGLG00000023042, EPlOGLG00000013242, EPlOGLG00000005861, EPlOGLG00000022492, EPlOGLG00000005280, ORGLA10G0144100, ORGLA12G0064900, EPlOGLG00000031699, EPlOGLG00000034704, EPlOGLG00000012055, ORGLA01G0004800, EPlOGLG00000012032, EPlOGLG00000016138, EPlOGLG00000019510, EPlOGLG00000010622, ORGLA11G0103900, EPlOGLG00000035791,
EPlOGLG00000002813, EPlOGLG00000025928, ORGLA06G0026500, ORGLA10G0027200, EPlOGLG00000039579, EPlOGLG00000034664, EPlOGLG00000012378, EPlOGLG00000035257, ORGLA08G0120100, ORGLA03G0336200, ORGLA03G0143300, ORGLA02G0037300, EPlOGLG00000003371, EPlOGLG00000002587, EPlOGLG00000037496, ORGLA09G0128600, ORGLA01G0337100, ORGLA01G0307800, EPlOGLG00000013052, EPlOGLG00000017179, ORGLA10G0158600, EPlOGLG00000028403, ORGLA10G0108400, ORGLA11G0145100, EPlOGLG00000040039,
ORGLA06G0205300, EPlOGLG00000006702, ORGLA05G0205000, ORGLA04G0074800, ORGLA02G0050600, EPlOGLG00000010902, EPlOGLG00000034551, EPlOGLG00000019168, ORGLA02G0119600, EPlOGLG00000038739, ORGLA10G0110200, ORGLA03G0346800, EPlOGLG00000028802, EPlOGLG00000020618, ORGLA07G0038000, EPlOGLG00000025120, EPlOGLG00000000831, EPlOGLG00000040391, ORGLA06G0174600, Ogl12g0041P16_9, ORGLA07G0032100, ORGLA12G0123900, ORGLA02G0239100, ORGLA04G0146900, ORGLA04G0096100,
EPlOGLG00000028126, EPlOGLG00000028931, ORGLA06G0093700, EPlOGLG00000026267, ORGLA06G0080000, ORGLA02G0286800, ORGLA04G0099400, EPlOGLG00000023694, ORGLA01G0395200, ORGLA11G0209400, EPlOGLG00000012102, EPlOGLG00000037104, EPlOGLG00000040373, EPlOGLG00000027669, EPlOGLG00000009456, EPlOGLG00000039034, EPlOGLG00000000073, ORGLA08G0046000, EPlOGLG00000026803, EPlOGLG00000005238, ORGLA01G0384300, EPlOGLG00000002543, EPlOGLG00000025502, EPlOGLG00000021956, EPlOGLG00000009202,
EPlOGLG00000025184, ORGLA07G0102800, EPlOGLG00000032387, ORGLA02G0150800, EPlOGLG00000016130, EPlOGLG00000001739, ORGLA07G0069300, EPlOGLG00000003719, EPlOGLG00000020769, EPlOGLG00000008215, ORGLA01G0185900, ORGLA11G0049100, ORGLA02G0353500, EPlOGLG00000028548, EPlOGLG00000021996, ORGLA06G0039600, EPlOGLG00000032972, EPlOGLG00000012056, EPlOGLG00000035152, EPlOGLG00000009833, EPlOGLG00000008336, EPlOGLG00000011514, EPlOGLG00000033311, EPlOGLG00000033912, EPlOGLG00000006216,
ORGLA06G0156600, EPlOGLG00000039016, ORGLA04G0111700, EPlOGLG00000014205, EPlOGLG00000041071, ORGLA09G0010500, ORGLA12G0003000, ORGLA05G0024800, ORGLA12G0027900, ORGLA09G0119000, ORGLA02G0203600, EPlOGLG00000022900, ORGLA09G0110100, ORGLA12G0026800, EPlOGLG00000012645, EPlOGLG00000025996, EPlOGLG00000018477, EPlOGLG00000035464, EPlOGLG00000025769, ORGLA02G0279100, ORGLA02G0130100, EPlOGLG00000028416, EPlOGLG00000015808, ORGLA08G0177200, EPlOGLG00000015569,
ORGLA06G0206800, ORGLA01G0032300, ORGLA02G0064300, EPlOGLG00000021387, EPlOGLG00000030602, EPlOGLG00000016525, EPlOGLG00000039910, EPlOGLG00000017868, ORGLA01G0120100, ORGLA12G0034600, EPlOGLG00000007949, EPlOGLG00000019175, EPlOGLG00000037973, EPlOGLG00000017409, EPlOGLG00000026444, EPlOGLG00000033894, ORGLA01G0249400, EPlOGLG00000020656, EPlOGLG00000015180, ORGLA02G0032400, EPlOGLG00000003724, ORGLA11G0184300, ORGLA03G0075900, EPlOGLG00000028810, ORGLA02G0146300,
ORGLA08G0159400, EPlOGLG00000002794, EPlOGLG00000020287, EPlOGLG00000021429, EPlOGLG00000034663, EPlOGLG00000019814, EPlOGLG00000003354, EPlOGLG00000036927, EPlOGLG00000027821, EPlOGLG00000015462, ORGLA07G0035200, EPlOGLG00000020820, EPlOGLG00000006598, ORGLA03G0370400, ORGLA11G0127600, ORGLA02G0267000, EPlOGLG00000037972, EPlOGLG00000036100, EPlOGLG00000026796, EPlOGLG00000037914, ORGLA05G0079400, ORGLA05G0009400, ORGLA01G0168500, EPlOGLG00000031543, EPlOGLG00000004883,
EPlOGLG00000020357, ORGLA02G0194400, ORGLA06G0222500, EPlOGLG00000039877, EPlOGLG00000001092, EPlOGLG00000026728, EPlOGLG00000006606, EPlOGLG00000022974, EPlOGLG00000039806, EPlOGLG00000005624, ORGLA12G0179900, EPlOGLG00000026421, EPlOGLG00000029823, ORGLA11G0116800, ORGLA06G0166500, ORGLA07G0109900, ORGLA05G0247500, EPlOGLG00000002605, ORGLA03G0184000, EPlOGLG00000001564, ORGLA02G0150600, EPlOGLG00000018251, ORGLA07G0228600, ORGLA03G0317200, EPlOGLG00000004946,
ORGLA01G0304400, EPlOGLG00000006502, ORGLA12G0113900, EPlOGLG00000039801, EPlOGLG00000016864, EPlOGLG00000024933, ORGLA11G0012400, EPlOGLG00000037058, ORGLA04G0142300, ccsA, ORGLA01G0132700, ORGLA04G0229300, ORGLA06G0028600, EPlOGLG00000019462, EPlOGLG00000006958, EPlOGLG00000002545, EPlOGLG00000023629, EPlOGLG00000029037, EPlOGLG00000009712, EPlOGLG00000037689, ORGLA07G0112100, EPlOGLG00000009340, EPlOGLG00000032090, EPlOGLG00000027126, EPlOGLG00000027232,
EPlOGLG00000011700, EPlOGLG00000001267, EPlOGLG00000026020, ORGLA03G0060800, EPlOGLG00000029743, EPlOGLG00000006844, ORGLA01G0024300, EPlOGLG00000040352, EPlOGLG00000037723, EPlOGLG00000022992, EPlOGLG00000015018, ORGLA09G0175100, EPlOGLG00000024878, ORGLA01G0284500, ORGLA06G0232300, ORGLA07G0105500, EPlOGLG00000018950, EPlOGLG00000030067, ORGLA01G0213900, EPlOGLG00000010157, EPlOGLG00000026764, EPlOGLG00000017257, EPlOGLG00000025057, ORGLA07G0196500, EPlOGLG00000034645,
ORGLA11G0181400, ORGLA03G0056900, EPlOGLG00000019124, EPlOGLG00000010464, EPlOGLG00000008005, ORGLA10G0099100, EPlOGLG00000001708, ORGLA08G0137700, ORGLA12G0202300, EPlOGLG00000025682, EPlOGLG00000015407, EPlOGLG00000005973, EPlOGLG00000014410, EPlOGLG00000016624, ORGLA12G0114400, EPlOGLG00000021736, EPlOGLG00000006674, ORGLA07G0132300, EPlOGLG00000023249, EPlOGLG00000006080, EPlOGLG00000024126, ORGLA08G0057900, EPlOGLG00000022819, ORGLA05G0246700, EPlOGLG00000037665,
EPlOGLG00000027162, ORGLA07G0066900, EPlOGLG00000006628, ORGLA08G0231300, EPlOGLG00000036667, EPlOGLG00000016711, ORGLA01G0008100, ORGLA07G0083900, EPlOGLG00000002805, EPlOGLG00000014755, ORGLA04G0005300, ORGLA07G0069200, ORGLA06G0108300, ORGLA01G0029700, EPlOGLG00000025299, EPlOGLG00000012354, EPlOGLG00000004868, ORGLA02G0136900, ORGLA01G0346500, EPlOGLG00000015096, EPlOGLG00000040395, EPlOGLG00000007791, EPlOGLG00000033870, ORGLA04G0211900, EPlOGLG00000032398,
EPlOGLG00000001433, EPlOGLG00000004336, ORGLA03G0181800, EPlOGLG00000017153, ORGLA01G0258500, ORGLA01G0386500, EPlOGLG00000013257, EPlOGLG00000015362, EPlOGLG00000039593, ORGLA03G0205500, EPlOGLG00000039534, EPlOGLG00000023500, ORGLA08G0207300, EPlOGLG00000036356, EPlOGLG00000031440, EPlOGLG00000005394, ORGLA04G0167700, EPlOGLG00000030039, ORGLA07G0103000, ORGLA05G0083700, EPlOGLG00000012463, EPlOGLG00000012226, ORGLA01G0257500, EPlOGLG00000017349, EPlOGLG00000014196,
EPlOGLG00000033167, ORGLA03G0151100, ORGLA04G0140400
